# Aminoacyl-tRNA biosynthesis - Temnothorax longispinosus
KEGG pathway tln00970
Organism: Temnothorax longispinosus (Eukaryotes > Animals > Insects > Hymenoptera)
The steps and any description are KEGG's general ones. This genome's genes are matched to them by orthology.
Only part of this genome's gene assignments is listed here.
Class: Genetic Information Processing > Translation

## Reactions
- L-Tyrosine => L-Tyrosyl-tRNA(Tyr). ATP + L-Tyrosine + tRNA(Tyr) <=> AMP + Diphosphate + L-Tyrosyl-tRNA(Tyr) (R02918, EC 6.1.1.1). Catalysed by tyrosyl-tRNA synthetase: Tyrrs-m (139809471), Tyrrs (139824468).
- L-Alanine => L-Alanyl-tRNA. ATP + L-Alanine + tRNA(Ala) <=> AMP + Diphosphate + L-Alanyl-tRNA (R03038, EC 6.1.1.7). Catalysed by alanyl-tRNA synthetase: Alars-m (139818883), Alars (139818912).
- L-Arginine => L-Arginyl-tRNA(Arg). ATP + L-Arginine + tRNA(Arg) <=> AMP + Diphosphate + L-Arginyl-tRNA(Arg) (R03646, EC 6.1.1.19). Catalysed by arginyl-tRNA synthetase: Argrs (139809464), Argrs-m (139823422).
- L-Asparagine => L-Asparaginyl-tRNA(Asn). ATP + L-Asparagine + tRNA(Asn) <=> AMP + Diphosphate + L-Asparaginyl-tRNA(Asn) (R03648, EC 6.1.1.22). Catalysed by asparaginyl-tRNA synthetase: Asnrs (139815002), Asnrs-m (139817722).
- L-Asparaginyl-tRNA(Asn) => L-Aspartyl-tRNA(Asn). L-Asparaginyl-tRNA(Asn) + L-Glutamate + Orthophosphate + ADP <=> L-Aspartyl-tRNA(Asn) + L-Glutamine + ATP + H2O (R04212, EC 6.3.5.6). Catalysed by aspartyl-tRNA(Asn)/glutamyl-tRNA(Gln) amidotransferase subunit A: Gata (139816667); aspartyl-tRNA(Asn)/glutamyl-tRNA(Gln) amidotransferase subunit B: Gatb (139816476); aspartyl-tRNA(Asn)/glutamyl-tRNA(Gln) amidotransferase subunit C: Gatc (139822305).
- L-Glutamine => Glutaminyl-tRNA. ATP + L-Glutamine + tRNA(Gln) <=> AMP + Diphosphate + Glutaminyl-tRNA (R03652, EC 6.1.1.18). Catalysed by glutaminyl-tRNA synthetase: Glnrs (139820123).
- Glutaminyl-tRNA => L-Glutamyl-tRNA(Gln). Glutaminyl-tRNA + L-Glutamate + Orthophosphate + ADP <=> L-Glutamyl-tRNA(Gln) + L-Glutamine + ATP + H2O (R03905, EC 6.3.5.7). Catalysed by aspartyl-tRNA(Asn)/glutamyl-tRNA(Gln) amidotransferase subunit A: Gata; aspartyl-tRNA(Asn)/glutamyl-tRNA(Gln) amidotransferase subunit B: Gatb; aspartyl-tRNA(Asn)/glutamyl-tRNA(Gln) amidotransferase subunit C: Gatc.
- Glycine => Glycyl-tRNA(Gly). ATP + Glycine + tRNA(Gly) <=> AMP + Diphosphate + Glycyl-tRNA(Gly) (R03654, EC 6.1.1.14). Catalysed by glycyl-tRNA synthetase: Glyrs (139814692).
- L-Histidine => L-Histidyl-tRNA(His). ATP + L-Histidine + tRNA(His) <=> AMP + Diphosphate + L-Histidyl-tRNA(His) (R03655, EC 6.1.1.21). Catalysed by histidyl-tRNA synthetase: Hisrs (139818151).
- L-Isoleucine => L-Isoleucyl-tRNA(Ile). ATP + L-Isoleucine + tRNA(Ile) <=> AMP + Diphosphate + L-Isoleucyl-tRNA(Ile) (R03656, EC 6.1.1.5). Catalysed by isoleucyl-tRNA synthetase: Ilers (139814323), Ilers-m (139815110).
- L-Leucine => L-Leucyl-tRNA. ATP + L-Leucine + tRNA(Leu) <=> AMP + Diphosphate + L-Leucyl-tRNA (R03657, EC 6.1.1.4). Catalysed by leucyl-tRNA synthetase: Leurs (139809463), Leurs-m (139822681).
- L-Lysine => L-Lysyl-tRNA. ATP + L-Lysine + tRNA(Lys) <=> AMP + Diphosphate + L-Lysyl-tRNA (R03658, EC 6.1.1.6). Catalysed by lysyl-tRNA synthetase, class II: Lysrs (139810327).
- L-Methionine => L-Methionyl-tRNA. ATP + L-Methionine + tRNA(Met) <=> AMP + Diphosphate + L-Methionyl-tRNA (R03659, EC 6.1.1.10). Catalysed by methionyl-tRNA synthetase: Metrs-m (139809087), Metrs (139819656).
- L-Methionyl-tRNA + 10-Formyltetrahydrofolate <=> Tetrahydrofolate + N-Formylmethionyl-tRNA (R03940, EC 2.1.2.9). Catalysed by methionyl-tRNA formyltransferase: 139820184.
- L-Phenylalanine => L-Phenylalanyl-tRNA(Phe). ATP + L-Phenylalanine + tRNA(Phe) <=> AMP + Diphosphate + L-Phenylalanyl-tRNA(Phe) (R03660, EC 6.1.1.20). Catalysed by phenylalanyl-tRNA synthetase alpha chain: Alpha-phers (139808270), Phers-m (139820341); phenylalanyl-tRNA synthetase beta chain: Beta-phers (139820460).
- L-Proline => L-Prolyl-tRNA(Pro). ATP + L-Proline + tRNA(Pro) <=> AMP + Diphosphate + L-Prolyl-tRNA(Pro) (R03661, EC 6.1.1.15). Catalysed by prolyl-tRNA synthetase: Prors-m (139812329); bifunctional glutamyl/prolyl-tRNA synthetase: 139812130, Gluprors (139812367), 139817515.
- L-Serine => L-Seryl-tRNA(Ser). ATP + L-Serine + tRNA(Ser) <=> AMP + Diphosphate + L-Seryl-tRNA(Ser) (R03662, EC 6.1.1.11). Catalysed by seryl-tRNA synthetase: Serrs-m (139813622), 139819378, Serrs (139822539).
- L-Threonine => L-Threonyl-tRNA(Thr). ATP + L-Threonine + tRNA(Thr) <=> AMP + Diphosphate + L-Threonyl-tRNA(Thr) (R03663, EC 6.1.1.3). Catalysed by threonyl-tRNA synthetase: Thrrs (139808729).
- L-Tryptophan => L-Tryptophanyl-tRNA(Trp). ATP + L-Tryptophan + tRNA(Trp) <=> AMP + Diphosphate + L-Tryptophanyl-tRNA(Trp) (R03664, EC 6.1.1.2). Catalysed by tryptophanyl-tRNA synthetase: Trprs (139819026), Trprs-m (139820186).
- L-Valine => L-Valyl-tRNA(Val). ATP + L-Valine + tRNA(Val) <=> AMP + Diphosphate + L-Valyl-tRNA(Val) (R03665, EC 6.1.1.9). Catalysed by valyl-tRNA synthetase: Valrs (139809186), Valrs-m (139819932).
- L-Aspartate => L-Aspartyl-tRNA(Asp). tRNA(Asp) + L-Aspartate + ATP <=> L-Aspartyl-tRNA(Asp) + Diphosphate + AMP (R05577, EC 6.1.1.12). Catalysed by aspartyl-tRNA synthetase: Asprs-m (139818917); aspartyl-tRNA synthetase: Asprs (139821358).
- L-Glutamate => L-Glutamyl-tRNA(Glu). tRNA(Glu) + L-Glutamate + ATP <=> L-Glutamyl-tRNA(Glu) + Diphosphate + AMP (R05578, EC 6.1.1.17). Catalysed by glutamyl-tRNA synthetase: Glurs-m (139816520); bifunctional glutamyl/prolyl-tRNA synthetase: 139812130, Gluprors, 139817515.
- L-Serine => L-Seryl-tRNA(Sec). ATP + L-Serine + tRNA(Sec) <=> AMP + Diphosphate + L-Seryl-tRNA(Sec) (R08218, EC 6.1.1.11). Catalysed by seryl-tRNA synthetase: Serrs-m, 139819378, Serrs.
- O-Phosphoseryl-tRNA(Sec) => L-Selenocysteinyl-tRNA(Sec). O-Phosphoseryl-tRNA(Sec) + Selenophosphoric acid + H2O <=> L-Selenocysteinyl-tRNA(Sec) + 2 Orthophosphate (R08224, EC 2.9.1.2). Catalysed by O-phospho-L-seryl-tRNASec:L-selenocysteinyl-tRNA synthase: Secs (139822974).
